A KEGG organism pathway
Organism: Kwoniella dendrophila (Eukaryotes > Fungi > Basidiomycetes > Tremellomycetes)
Genes are placed on KEGG's reference pathway by orthology. The organism may not use every step.

## Reactions
* Dolichyl phosphate D-mannose + [Protein]-L-serine => (Man)1 (Ser/Thr)1. Dolichyl phosphate D-mannose + [Protein]-L-serine <=> Dolichyl phosphate + G13027 (R07620, EC 2.4.1.109). Catalysed by dolichyl-phosphate-mannose-protein mannosyltransferase: L201_001636 (91092308), L201_002019 (91092691), L201_003805 (91094475).

This pathway is Mannose type O-glycan biosynthesis - Kwoniella dendrophila.
KEGG pathway kep00515
Class: Metabolism > Glycan biosynthesis and metabolism

Biosynthesis of mammalian O-mannosyl glycans is initiated by the transfer of mannose from mannose-P-Dol to serine or threonine residue, followed by extensions with N-acetylglucosamine (GlcNAc) and galactose (Gal) to generate core M1, M2 and M3 glycans. Core M1 and M2 glycans can then be further attached by fucose residues, sialic acid terminals and sulfatded glucuroinc acid terminals. Core M3 glycan is involved in the synthesis of alpha-dystroglycan, a heavily glycosylated protein found in muscle and brain tissues. Core M3 glycan contains a tandem repeat of ribitol 5-phosphate (Rbo5P) and -alpha3-GlcA-beta3-Xyl- repeating structures. Defects of genes encoding core glycans and modified core M3 glycans are associated with various congenital diseases, such as muscular dystrophies caused by reduced O-mannosylation of alpha-dystroglycan in skeletal muscles.
